# Protein modification > phosphorylation > TKL protein kinase superfamily > LRR-X protein kinase families > protein kinase (LRR-Xb)

Organism: Oryza sativa ssp. indica
Source: MapMan bin assignment (PLAZA 5.0)

Genes assigned to this bin (17):
- OsR498G0202989000.01
- OsR498G0202850700.01
- OsR498G0713374900.01
- OsR498G0409468600.01
- OsR498G0202990800.01
- OsR498G0613225000.01
- OsR498G0917002400.01
- OsR498G0815837200.01
- OsR498G0202991600.01
- OsR498G0613221500.01
- OsR498G0101902000.01
- OsR498G0202989800.01
- OsR498G0102576500.01
- OsR498G0203145000.01
- OsR498G0202989400.01
- OsR498G0204364800.01
- OsR498G0714696400.01

Identifier: 18.4.1.10.2
Parent bin: Protein modification > phosphorylation > TKL protein kinase superfamily > LRR-X protein kinase families
